One subsystem of EMBL GEMs Anaerocolumna xylanovorans DSM 12503, a genome-scale metabolic model of Anaerocolumna xylanovorans DSM 12503: 15 reactions and 15 genes.
The model file names no subsystems; reactions are grouped by the subsystem or pathway that their identifiers have in BiGG, VMH, KEGG or MetaCyc, so a group may be only a fragment of its pathway.

1. Acetolactate synthase, EC 2.2.1.6
   H+ + 2 Pyruvate -> (S)-2-Acetolactate + CO2  (cytosol)
   Genes: WP_073587488.1 or (WP_073587488.1 and WP_073588823.1) or (WP_073588645.1 and WP_073590373.1)

2. Ketol-acid reductoisomerase (2,3-dihydroxy-3-methylbutanoate), EC 1.1.1.86
   (R)-2,3-Dihydroxy-3-methylbutanoate + NADP+ <-> (S)-2-Acetolactate + H+ + NADPH  (cytosol)
   Genes: WP_073590372.1

3. Dihydroxy-acid dehydratase (2,3-dihydroxy-3-methylbutanoate), EC 4.2.1.9
   (R)-2,3-Dihydroxy-3-methylbutanoate -> 3-Methyl-2-oxobutanoate + H2O  (cytosol)
   Genes: WP_073587487.1 or WP_073589497.1 or WP_073590596.1

4. 2-isopropylmalate synthase, EC 2.3.3.13
   3-Methyl-2-oxobutanoate + Acetyl-CoA + H2O -> 3-Carboxy-3-hydroxy-4-methylpentanoate + CoA + H+  (cytosol)
   Genes: WP_073590180.1 or WP_073590193.1

5. 2-isopropylmalate hydratase, EC 4.2.1.33
   2-Isopropylmaleate + H2O <-> 3-Carboxy-3-hydroxy-4-methylpentanoate  (cytosol)
   Genes: WP_073590368.1 and WP_073590369.1

6. Valine transaminase, EC 2.6.1.6
   2-Oxoglutarate + L-Valine <-> 3-Methyl-2-oxobutanoate + L-Glutamate  (cytosol)
   Genes: WP_073589568.1

7. Isoleucine transaminase, EC 2.6.1.42
   2-Oxoglutarate + L-Isoleucine <-> (S)-3-Methyl-2-oxopentanoate + L-Glutamate  (cytosol)
   Genes: WP_073589568.1

8. Leucine transaminase, EC 2.6.1.67
   2-Oxoglutarate + L-Leucine <-> 4-Methyl-2-oxopentanoate + L-Glutamate  (cytosol)
   Genes: WP_073589568.1

9. 3-isopropylmalate dehydrogenase, EC 1.1.1.85
   3-Carboxy-2-hydroxy-4-methylpentanoate + NAD+ -> 3-Carboxy-4-methyl-2-oxopentanoate + H+ + NADH  (cytosol)
   Genes: WP_073590370.1

10. 2-Oxo-4-methyl-3-carboxypentanoate decarboxylation, EC 1.1.1.85
   3-Carboxy-4-methyl-2-oxopentanoate + H+ -> 4-Methyl-2-oxopentanoate + CO2  (cytosol)
   Genes: none (spontaneous)

11. 3-isopropylmalate dehydratase, EC 4.2.1.33
   3-Carboxy-2-hydroxy-4-methylpentanoate <-> 2-Isopropylmaleate + H2O  (cytosol)
   Genes: WP_073590368.1 and WP_073590369.1

12. L-threonine deaminase, EC 4.3.1.19
   L-Threonine -> 2-Oxobutanoate + Ammonium  (cytosol)
   Genes: WP_073587797.1

13. 2-aceto-2-hydroxybutanoate synthase, EC 2.2.1.6
   2-Oxobutanoate + H+ + Pyruvate -> (S)-2-Aceto-2-hydroxybutanoate + CO2  (cytosol)
   Genes: (WP_073587488.1 and WP_073588823.1) or (WP_073587488.1 and WP_073590373.1) or (WP_073588645.1 and WP_073590373.1)

14. Ketol-acid reductoisomerase (2-Acetolactate), EC 1.1.1.86
   (S)-2-Aceto-2-hydroxybutanoate + H+ + NADPH <-> (R)-2,3-Dihydroxy-3-methylpentanoate + NADP+  (cytosol)
   Genes: WP_073590372.1

15. Dihydroxy-acid dehydratase (2,3-dihydroxy-3-methylpentanoate), EC 4.2.1.9
   (R)-2,3-Dihydroxy-3-methylpentanoate -> (S)-3-Methyl-2-oxopentanoate + H2O  (cytosol)
   Genes: WP_073587487.1 or WP_073589497.1 or WP_073590596.1

Subsystem: Valine, leucine, and isoleucine metabolism